# Valine, leucine and isoleucine degradation - Enterobacter hormaechei subsp. hormaechei
KEGG pathway eclz00280
Organism: Enterobacter hormaechei subsp. hormaechei (Prokaryotes > Bacteria > Enterobacteria > Enterobacter)
Genes are placed on KEGG's reference pathway by orthology. The organism may not use every step.
Class: Metabolism > Amino acid metabolism

Reactions:
- L-Leucine <=> 4-Methyl-2-oxopentanoate. L-Leucine + 2-Oxoglutarate <=> 4-Methyl-2-oxopentanoate + L-Glutamate (R01090, EC 2.6.1.42). Catalysed by branched-chain amino acid aminotransferase: LI64_21135.
- Enzyme N6-(dihydrolipoyl)lysine => Enzyme N6-(lipoyl)lysine. Enzyme N6-(dihydrolipoyl)lysine + NAD+ <=> Enzyme N6-(lipoyl)lysine + NADH + H+ (R07618, EC 1.8.1.4). Catalysed by dihydrolipoyl dehydrogenase: LI64_03880.
- 2-Methylbut-2-enoyl-CoA => (2S,3S)-3-Hydroxy-2-methylbutanoyl-CoA. (2S,3S)-3-Hydroxy-2-methylbutanoyl-CoA <=> 2-Methylbut-2-enoyl-CoA + H2O (R04204, EC 4.2.1.17). Catalysed by enoyl-CoA hydratase: LI64_10415; 3-hydroxyacyl-CoA dehydrogenase / enoyl-CoA hydratase / 3-hydroxybutyryl-CoA epimerase: fadJ (LI64_15040); 3-hydroxyacyl-CoA dehydrogenase / enoyl-CoA hydratase / 3-hydroxybutyryl-CoA epimerase / enoyl-CoA isomerase: fadB (LI64_20915).
- (2S,3S)-3-Hydroxy-2-methylbutanoyl-CoA <=> 2-Methylacetoacetyl-CoA. (2S,3S)-3-Hydroxy-2-methylbutanoyl-CoA + NAD+ <=> 2-Methylacetoacetyl-CoA + NADH + H+ (R04203, EC 1.1.1.35). Catalysed by 3-hydroxyacyl-CoA dehydrogenase / enoyl-CoA hydratase / 3-hydroxybutyryl-CoA epimerase: fadJ; 3-hydroxyacyl-CoA dehydrogenase / enoyl-CoA hydratase / 3-hydroxybutyryl-CoA epimerase / enoyl-CoA isomerase: fadB.
- 2-Methylacetoacetyl-CoA => Propanoyl-CoA + Acetyl-CoA. Propanoyl-CoA + Acetyl-CoA <=> CoA + 2-Methylacetoacetyl-CoA (R00927, EC 2.3.1.16). Catalysed by acetyl-CoA acyltransferase: fadI (LI64_15045), fadA (LI64_20920).
- Acetyl-CoA <=> Acetoacetyl-CoA. 2 Acetyl-CoA <=> CoA + Acetoacetyl-CoA (R00238, EC 2.3.1.16, 2.3.1.9). Catalysed by acetyl-CoA C-acetyltransferase: LI64_17190; acetyl-CoA acyltransferase: fadI, fadA.
- 2-Methylprop-2-enoyl-CoA => (S)-3-Hydroxyisobutyryl-CoA. 2-Methylprop-2-enoyl-CoA + H2O <=> (S)-3-Hydroxyisobutyryl-CoA (R04224, EC 4.2.1.17). Catalysed by enoyl-CoA hydratase: LI64_10415; 3-hydroxyacyl-CoA dehydrogenase / enoyl-CoA hydratase / 3-hydroxybutyryl-CoA epimerase: fadJ; 3-hydroxyacyl-CoA dehydrogenase / enoyl-CoA hydratase / 3-hydroxybutyryl-CoA epimerase / enoyl-CoA isomerase: fadB.
- (S)-Methylmalonate semialdehyde => Methylmalonate. (S)-Methylmalonate semialdehyde + NAD+ + H2O <=> Methylmalonate + NADH + H+ (R03869, EC 1.2.1.3). Catalysed by aldehyde dehydrogenase (NAD+): LI64_02915.
- 3-Methylcrotonyl-CoA <=> 3-Hydroxyisovaleryl-CoA. 3-Hydroxyisovaleryl-CoA <=> 3-Methylcrotonyl-CoA + H2O (R04137, EC 4.2.1.17). Catalysed by enoyl-CoA hydratase: LI64_10415; 3-hydroxyacyl-CoA dehydrogenase / enoyl-CoA hydratase / 3-hydroxybutyryl-CoA epimerase: fadJ; 3-hydroxyacyl-CoA dehydrogenase / enoyl-CoA hydratase / 3-hydroxybutyryl-CoA epimerase / enoyl-CoA isomerase: fadB.
- L-Valine <=> 3-Methyl-2-oxobutanoic acid. L-Valine + 2-Oxoglutarate <=> 3-Methyl-2-oxobutanoic acid + L-Glutamate (R01214, EC 2.6.1.42). Catalysed by branched-chain amino acid aminotransferase: LI64_21135.
- L-Isoleucine <=> (S)-3-Methyl-2-oxopentanoic acid. L-Isoleucine + 2-Oxoglutarate <=> (S)-3-Methyl-2-oxopentanoic acid + L-Glutamate (R02199, EC 2.6.1.42). Catalysed by branched-chain amino acid aminotransferase: LI64_21135.

Compounds on the reference map, across all species:
Acetyl-CoA; Thiamin diphosphate; Succinyl-CoA; Propanoyl-CoA; L-Leucine; 3-Methyl-2-oxobutanoic acid; Acetoacetate; L-Valine; 4-Methyl-2-oxopentanoate; Acetoacetyl-CoA; 2-Methyl-3-oxopropanoate; (S)-3-Hydroxy-3-methylglutaryl-CoA; L-Isoleucine; 2-Methylpropanoyl-CoA; (S)-3-Methyl-2-oxopentanoic acid; (S)-Methylmalonyl-CoA; (R)-3-Amino-2-methylpropanoate; (R)-Methylmalonyl-CoA; Methylmalonate; 3-Methylbutanoyl-CoA; 3-Methylcrotonyl-CoA; 3-Methylglutaconyl-CoA; L-3-Aminoisobutanoate; 2-Methylacetoacetyl-CoA; 2-Methylbut-2-enoyl-CoA; 2-Methylprop-2-enoyl-CoA; (2S,3S)-3-Hydroxy-2-methylbutanoyl-CoA; Branched chain fatty acid; 3-Hydroxyisovaleryl-CoA; (S)-3-Hydroxyisobutyryl-CoA; (S)-3-Hydroxyisobutyrate; (S)-Methylmalonate semialdehyde; Enzyme N6-(lipoyl)lysine; Enzyme N6-(dihydrolipoyl)lysine; 3-Methyl-1-hydroxybutyl-ThPP; [Dihydrolipoyllysine-residue (2-methylpropanoyl)transferase] S-(3-methylbutanoyl)dihydrolipoyllysine; 2-Methyl-1-hydroxypropyl-ThPP; [Dihydrolipoyllysine-residue (2-methylpropanoyl)transferase] S-(2-methylpropanoyl)dihydrolipoyllysine; 2-Methyl-1-hydroxybutyl-ThPP; [Dihydrolipoyllysine-residue (2-methylpropanoyl)transferase] S-(2-methylbutanoyl)dihydrolipoyllysine; (S)-2-Methylbutanoyl-CoA; 3-Hydroxyisovalerate

Related pathways:
- Citrate cycle (TCA cycle); Pyrimidine metabolism; Valine, leucine and isoleucine biosynthesis; Propanoate metabolism; Terpenoid backbone biosynthesis
